9-cis, 11-trans-octadecadienoyl-CoA degradation (isomerase-dependent, yeast) in Hypericibacter adhaerens
Subsystem of Hypericibacter-adhaerens (paromita98/RECONSTRUCTION-OF-GENOME-SCALE-METABOLIC-MODEL), a genome-scale metabolic model of Hypericibacter adhaerens. It holds 29 reactions and 4 genes.

- CoA + 3-Oxoadipyl-CoA → Acetyl-CoA + Succinyl-CoA in the cytosol. Succinyl-CoA:acetyl-CoA C-acyltransferase (EC 2.3.1.9, 2.3.1.16), encoded by NZ_CP042582_1_4502391_4503671 or NZ_CP042582_1_4973085_4971922.
- Acetyl-CoA + Propionyl-CoA ⇌ CoA + 2-Methylacetoacetyl-CoA in the cytosol. acetyl-CoA:propanoyl-CoA 2-C-acetyltransferase (EC 2.3.1.9, 2.3.1.16), encoded by NZ_CP042582_1_4502391_4503671 or NZ_CP042582_1_4973085_4971922.
- Acetyl-CoA + Butyryl-CoA ⇌ CoA + 3-Oxohexanoyl-CoA in the cytosol. butanoyl-CoA:acetyl-CoA C-butanoyltransferase (EC 2.3.1.9, 2.3.1.16), encoded by NZ_CP042582_1_4502391_4503671 or NZ_CP042582_1_4973085_4971922.
- Acetyl-CoA + Octanoyl-CoA ⇌ CoA + 3-Oxodecanoyl-CoA in the cytosol. Octanoyl-CoA:acetyl-CoA C-acyltransferase (EC 2.3.1.9, 2.3.1.16), encoded by NZ_CP042582_1_4502391_4503671 or NZ_CP042582_1_4973085_4971922.
- Acetyl-CoA + Myristoyl-CoA ⇌ CoA + 3-Oxopalmitoyl-CoA in the cytosol. myristoyl-CoA:acetylCoA C-myristoyltransferase (EC 2.3.1.9, 2.3.1.16), encoded by NZ_CP042582_1_4502391_4503671 or NZ_CP042582_1_4973085_4971922.
- Acetyl-CoA + Decanoyl-CoA ⇌ CoA + 3-Oxododecanoyl-CoA in the cytosol. Decanoyl-CoA:acetyl-CoA C-acyltransferase (EC 2.3.1.9, 2.3.1.16), encoded by NZ_CP042582_1_4502391_4503671 or NZ_CP042582_1_4973085_4971922.
- Acetyl-CoA + Hexanoyl-CoA ⇌ CoA + 3-Oxooctanoyl-CoA in the cytosol. Hexanoyl-CoA:acetyl-CoA C-acyltransferase (EC 2.3.1.9, 2.3.1.16), encoded by NZ_CP042582_1_4502391_4503671 or NZ_CP042582_1_4973085_4971922.
- CoA + Benzoyl acetyl-CoA ⇌ H+ + Acetyl-CoA + Benzoyl-CoA in the cytosol. rxn03796 (EC 2.3.1.9, 2.3.1.16), encoded by NZ_CP042582_1_4502391_4503671 or NZ_CP042582_1_4973085_4971922.
- Acetyl-CoA + Acyl-CoA ⇌ CoA + 3-Oxoacyl-CoA in the cytosol. Acyl-CoA:acetyl-CoA C-acyltransferase (EC 2.3.1.9, 2.3.1.16), encoded by NZ_CP042582_1_4502391_4503671 or NZ_CP042582_1_4973085_4971922.
- Acetyl-CoA + Lauroyl-CoA ⇌ CoA + 3-Oxotetradecanoyl-CoA in the cytosol. Lauroyl-CoA:acetyl-CoA C-acyltransferase (EC 2.3.1.9, 2.3.1.16), encoded by NZ_CP042582_1_4502391_4503671 or NZ_CP042582_1_4973085_4971922.
- Acetyl-CoA + OPC6-CoA ⇌ CoA + 3-Oxo-OPC8-CoA in the cytosol. rxn07681 (EC 2.3.1.9, 2.3.1.16), encoded by NZ_CP042582_1_4502391_4503671 or NZ_CP042582_1_4973085_4971922.
- Acetyl-CoA + OPC4-CoA ⇌ CoA + 3-Oxo-OPC6-CoA in the cytosol. rxn07685 (EC 2.3.1.9, 2.3.1.16), encoded by NZ_CP042582_1_4502391_4503671 or NZ_CP042582_1_4973085_4971922.
- Acetyl-CoA + (+)-7-Isojasmonic acid CoA ⇌ CoA + 3-Oxo-OPC4-CoA in the cytosol. rxn07689 (EC 2.3.1.9, 2.3.1.16), encoded by NZ_CP042582_1_4502391_4503671 or NZ_CP042582_1_4973085_4971922.
- Acetyl-CoA + (4Z,7Z,10Z,13Z,16Z,19Z)-Docosahexaenoyl-CoA ⇌ CoA + (6Z,9Z,12Z,15Z,18Z,21Z)-3-Oxotetracosahexa-6,9,12,15,18,21-enoyl-CoA in the cytosol. rxn07727 (EC 2.3.1.9, 2.3.1.16), encoded by NZ_CP042582_1_4502391_4503671 or NZ_CP042582_1_4973085_4971922.
- Acetyl-CoA + (4Z,7Z,10Z,13Z,16Z)-Docosapentaenoyl-CoA ⇌ CoA + (6Z,9Z,12Z,15Z,18Z)-3-Oxotetracosapenta-6,9,12,15,18-enoyl-CoA in the cytosol. rxn07743 (EC 2.3.1.9, 2.3.1.16), encoded by NZ_CP042582_1_4502391_4503671 or NZ_CP042582_1_4973085_4971922.
- CoA + 7-Methyl-3-oxo-6-octenoyl-CoA ⇌ Acetyl-CoA + 5-Methylhex-4-enoyl-CoA in the cytosol. 7-methyl-3-oxo-6-octenoyl-CoA:acetyl-CoA C-acyltransferase (EC 2.3.1.9, 2.3.1.16), encoded by NZ_CP042582_1_4502391_4503671 or NZ_CP042582_1_4973085_4971922.
- CoA + 5-Methyl-3-oxo-4-hexenoyl-CoA ⇌ H+ + Acetyl-CoA + Dimethylacryloyl-CoA in the cytosol. 3-methylcrotonyl-CoA:acetyl-CoA C-acyltransferase (EC 2.3.1.9, 2.3.1.16), encoded by NZ_CP042582_1_4502391_4503671 or NZ_CP042582_1_4973085_4971922.
- (3Z)-Dodecenoyl-CoA ⇌ H+ + (2E)-Dodecenoyl-CoA in the cytosol. 3-cis-Dodecenoyl-CoA delta3-cis-delta2-trans-isomerase (EC 5.3.3.8), encoded by NZ_CP042582_1_5309825_5312161.
- cis,cis-3,6-Dodecadienoyl-CoA ⇌ trans,cis-Lauro-2,6-dienoyl-CoA in the cytosol. cis,cis-3,6-Dodecadienoyl-CoA delta3-cis-delta2-trans-isomerase (EC 5.3.3.8), encoded by NZ_CP042582_1_5309825_5312161.
- CoA + 3alpha,7alpha-Dihydroxy-5beta-24-oxocholestanoyl-CoA → Propionyl-CoA + Chenodeoxyglycocholoyl-CoA in the cytosol. acetyl-CoA C-acyltransferase, putative / 3-ketoacyl-CoA thiolase, putative (EC 2.3.1.9, 2.3.1.16), encoded by NZ_CP042582_1_4502391_4503671 or NZ_CP042582_1_4973085_4971922.
- Hexadecenoyl-CoA → H+ + (2E)-Hexadecenoyl-CoA in the cytosol. hexadecenoyl-coa cis-trans isomerization (EC 5.3.3.8), encoded by NZ_CP042582_1_5309825_5312161.
- CoA + 3-Oxostearoyl-CoA → H+ + Acetyl-CoA + Palmitoyl-CoA in the cytosol. 3-ketoacyl-CoA thiolase (EC 2.3.1.9, 2.3.1.16), encoded by NZ_CP042582_1_4502391_4503671 or NZ_CP042582_1_4973085_4971922.
- O2 + Palmitoyl-CoA → H2O2 + (2E)-Hexadecenoyl-CoA in the cytosol. acyl-CoA oxidase (hexadecanoyl-CoA), peroxisomal (EC 1.3.3.6), encoded by NZ_CP042582_1_3042916_3044061.
- Octadecenoyl-CoA → (2E)-Octadecenoyl-CoA in the cytosol. Octadecenoyl-coa cis-trans isomerization (EC 5.3.3.8), encoded by NZ_CP042582_1_5309825_5312161.
- Tetradecenoyl-CoA → H+ + (2E)-Tetradecenoyl-CoA in the cytosol. tetradecenoyl-coa cis-trans isomerization (EC 5.3.3.8), encoded by NZ_CP042582_1_5309825_5312161.
- H+ + O2 + strcoa → H2O2 + (2E)-Octadecenoyl-CoA in the cytosol. acyl-CoA oxidase (octadecanoyl-CoA), peroxisomal (EC 1.3.3.6), encoded by NZ_CP042582_1_3042916_3044061.
- O2 + Myristoyl-CoA → H2O2 + (2E)-Tetradecenoyl-CoA in the cytosol. acyl-CoA oxidase (EC 1.3.3.6), encoded by NZ_CP042582_1_3042916_3044061.
- O2 + Lauroyl-CoA → H2O2 + (2E)-Dodecenoyl-CoA in the cytosol. acyl-CoA oxidase (dodecanoyl-CoA), peroxisomal (EC 1.3.3.6), encoded by NZ_CP042582_1_3042916_3044061.
- O2 + Decanoyl-CoA → H2O2 + (2E)-Decenoyl-CoA in the cytosol. acyl-CoA oxidase (decanoyl-CoA), peroxisomal (EC 1.3.3.6), encoded by NZ_CP042582_1_3042916_3044061.

Genes: NZ_CP042582_1_4502391_4503671, NZ_CP042582_1_4973085_4971922, NZ_CP042582_1_5309825_5312161, NZ_CP042582_1_3042916_3044061